DUMP biosynthesis in Tsuneonella dongtanensis

Class: Pyrimidine metabolism. Proteins placed by automatic annotation (unreviewed entries).

Sub-pathway: dUMP from dCTP (dUTP route)
Step 1 of 2: dCTP deaminase (EC 3.5.4.13). Genes: dcd (A6F68_00674, A0A1B2AAS5)
  dCTP + H2O + H(+) = dUTP + NH4(+) [RHEA:22680]
Step 2 of 2: dUTP diphosphatase (EC 3.6.1.23). Genes: dut (A6F68_02947, A0A1B2AH05)
  dUTP + H2O = dUMP + diphosphate + H(+) [RHEA:10248]
